# Lysosome - Cyanistes caeruleus (blue tit)
KEGG pathway ccae04142
Organism: Cyanistes caeruleus (blue tit) (Eukaryotes > Animals > Birds > Passeriformes)
The steps and any description are KEGG's general ones. This genome's genes are matched to them by orthology.
Class: Cellular Processes > Transport and catabolism

Lysosomes are membrane-delimited organelles in animal cells serving as the cell's main digestive compartment to which all sorts of macromolecules are delivered for degradation. They contain more than 40 hydrolases in an acidic environment (pH of about 5). After synthesis in the ER, lysosomal enzymes are decorated with mannose-6-phosphate residues, which are recognized by mannose-6-phosphate receptors in the trans-Golgi network. They are packaged into clathrin-coated vesicles and are transported to late endosomes. Substances for digestion are acquired by the lysosomes via a series of processes including endocytosis, phagocytosis, and autophagy.

Genes
  ATP6V0A2 (111936354): V-type proton ATPase 116 kDa subunit a [K02154]
  ATP6V0A4 (111936383): V-type proton ATPase 116 kDa subunit a isoform X1 [K02154]
  TCIRG1 (111930506): V-type proton ATPase 116 kDa subunit a [K02154]
  ATP6V0A1 (111939947): V-type proton ATPase 116 kDa subunit a isoform X1 [K02154]
  ATP6V0D2 (111924581): V-type proton ATPase subunit d 2 [K02146]
  ATP6V0D1 (111934510): V-type proton ATPase subunit d 1 isoform X1 [K02146]
  ATP6V1H (111924730): V-type proton ATPase subunit H isoform X1 [K02144]
  ATP6AP1 (111923079): V-type proton ATPase subunit S1 [K03662]
  ATP6V0C (111935839): V-type proton ATPase 16 kDa proteolipid subunit isoform X1 [K02155]
  ATP6V0B (111933141): V-type proton ATPase 21 kDa proteolipid subunit [K03661]
  DMXL1 (111941193): dmX-like protein 1 isoform X1 [K24155]
  DMXL2 (111934129): dmX-like protein 2 [K24155]
  WDR7 (111941100): WD repeat-containing protein 7 isoform X1 [K24738]
  NCOA7 (111927225): nuclear receptor coactivator 7 isoform X1 [K25442]
  CTSA (111938164): lysosomal protective protein [K13289; EC 3.4.16.5]
  CTSB (111927375): cathepsin B [K01363; EC 3.4.22.1]
  CTSC (111924959): LOW QUALITY PROTEIN: dipeptidyl peptidase 1 [K01275; EC 3.4.14.1]
  111922076: dipeptidyl peptidase 1-like [K01275; EC 3.4.14.1]
  CTSD (111930759): cathepsin D [K01379; EC 3.4.23.5]
  111932764: cathepsin E-A-like [K01382; EC 3.4.23.34]
  CTSE (111939682): cathepsin E isoform X1 [K01382; EC 3.4.23.34]
  111940383: mast cell protease 1A-like [K01319; EC 3.4.21.20]
  111940154: cathepsin G-like [K01319; EC 3.4.21.20]
  CTSH (111933844): pro-cathepsin H-like [K01366; EC 3.4.22.16]
  CTSK (111939475): cathepsin K [K01371; EC 3.4.22.38]
  CTSL (111941824): cathepsin L1 [K01365; EC 3.4.22.15]
  CTSO (111927852): cathepsin O [K01374; EC 3.4.22.42]
  CTSS (111939529): cathepsin S-like [K01368; EC 3.4.22.27]
  CTSZ (111938177): cathepsin Z [K08568; EC 3.4.18.1]
  LGMN (111929870): legumain [K01369; EC 3.4.22.34]
  TPP1 (111943727): tripeptidyl-peptidase 1 [K01279; EC 3.4.14.9]
  GLA (111929403): alpha-galactosidase A [K01189; EC 3.2.1.22]
  GLB1 (111923566): beta-galactosidase [K12309; EC 3.2.1.23]
  GAA (111944974): lysosomal alpha-glucosidase-like isoform X1 [K12316; EC 3.2.1.20]
  111936077: lysosomal alpha-glucosidase-like isoform X1 [K12316; EC 3.2.1.20]
  111945009: glucosylceramidase-like [K01201; EC 3.2.1.45]
  111922411: glucosylceramidase-like [K01201; EC 3.2.1.45]
  GBA1 (111939576): glucosylceramidase [K01201; EC 3.2.1.45]
  NAGA (111934375): alpha-N-acetylgalactosaminidase [K01204; EC 3.2.1.49]
  NAGLU (111939997): alpha-N-acetylglucosaminidase [K01205; EC 3.2.1.50]
  GALC (111929558): galactocerebrosidase [K01202; EC 3.2.1.46]
  GUSB (111937727): beta-glucuronidase [K01195; EC 3.2.1.31]
  FUCA2 (111926765): plasma alpha-L-fucosidase [K01206; EC 3.2.1.51]
  FUCA1 (111938965): tissue alpha-L-fucosidase [K01206; EC 3.2.1.51]
  HEXA (111933915): beta-hexosaminidase subunit alpha [K12373; EC 3.2.1.52]
  HEXB (111940669): beta-hexosaminidase subunit beta isoform X1 [K12373; EC 3.2.1.52]
  MANBA (111927740): beta-mannosidase isoform X1 [K01192; EC 3.2.1.25]
  HYAL2 (111935321): hyaluronidase-2 [K01197; EC 3.2.1.35]
  HYAL1 (111935185): hyaluronidase-1 [K01197; EC 3.2.1.35]
  HYAL4 (111922967): hyaluronidase-1-like [K01197; EC 3.2.1.35]
  SPAM1 (111922968): hyaluronidase PH-20 [K01197; EC 3.2.1.35]
  HYAL3 (111935139): LOW QUALITY PROTEIN: hyaluronidase-3 [K01197; EC 3.2.1.35]
  ARSA (111943363): arylsulfatase A-like [K01134; EC 3.1.6.8]
  ARSB (111941403): arylsulfatase B [K01135; EC 3.1.6.12]
  ARSG (111937441): arylsulfatase G isoform X1 [K12381; EC 3.1.6.-]
  GALNS (111934402): N-acetylgalactosamine-6-sulfatase isoform X1 [K01132; EC 3.1.6.4]
  GNS (111937416): N-acetylglucosamine-6-sulfatase [K01137; EC 3.1.6.14]
  IDS (111928496): iduronate 2-sulfatase [K01136; EC 3.1.6.13]
  111944975: N-sulphoglucosamine sulphohydrolase-like [K01565; EC 3.10.1.1]
  111931629: lysosomal acid lipase/cholesteryl ester hydrolase-like isoform X1 [K01052; EC 3.1.1.13]
  111931631: lipase member K-like [K01052; EC 3.1.1.13]
  111931161: lysosomal acid lipase/cholesteryl ester hydrolase-like isoform X1 [K01052; EC 3.1.1.13]
  111931163: lysosomal acid lipase/cholesteryl ester hydrolase-like [K01052; EC 3.1.1.13]
  111931170: putative lysosomal acid lipase/cholesteryl ester hydrolase [K01052; EC 3.1.1.13]
  PLA2G15 (111934773): group XV phospholipase A2 [K06129; EC 3.1.1.5]
  DNASE2B (111932858): deoxyribonuclease-2-beta isoform X1 [K01158; EC 3.1.22.1]
  ACP2 (111930175): lysosomal acid phosphatase isoform X1 [K14410; EC 3.1.3.2]
  ASAH1 (111928436): acid ceramidase [K12348; EC 3.5.1.23]
  AGA (111927939): N(4)-(beta-N-acetylglucosaminyl)-L-asparaginase [K01444; EC 3.5.1.26]
  PSAP (111945766): prosaposin [K12382]
  GM2A (111935399): ganglioside GM2 activator [K12383]
  PPT1 (111939127): palmitoyl-protein thioesterase 1 isoform X1 [K01074; EC 3.1.2.22]
  LAMP1 (111944745): lysosome-associated membrane glycoprotein 1 [K06528]
  LAMP2 (111928663): lysosome-associated membrane glycoprotein 2 isoform X1 [K06528]
  SCARB2 (111929490): lysosome membrane protein 2 isoform X1 [K12384]
  NPC1 (111924841): Niemann-Pick C1 protein [K12385]
  NPC2 (111929570): epididymal secretory protein E1 [K13443]
  CTNS (111937804): cystinosin isoform X1 [K12386]
  SLC17A5 (111925806): sialin isoform X1 [K12301]
  SLC11A1 (111932193): natural resistance-associated macrophage protein 1 isoform X1 [K12347]
  SLC11A2 (111940458): natural resistance-associated macrophage protein 2 [K21398]
  LAPTM4A (111925995): lysosomal-associated transmembrane protein 4A [K12387]
  LAPTM4B (111924771): lysosomal-associated transmembrane protein 4B [K12387]
  111946093: lysosomal-associated transmembrane protein 5-like [K12387]
  LAPTM5 (111938949): lysosomal-associated transmembrane protein 5 [K12387]
  ABCA2 (111936886): ATP-binding cassette sub-family A member 2 isoform X1 [K05642]
  ABCB9 (111936373): ATP-binding cassette sub-family B member 9 isoform X1 [K05656]
  CD164 (111927259): sialomucin core protein 24 [K06546]
  ENTPD4 (111938755): ectonucleoside triphosphate diphosphohydrolase 4 [K12305; EC 3.6.1.6]
  CLN5 (111928525): ceroid-lipofuscinosis neuronal protein 5 [K12390]
  MFSD8 (111929086): major facilitator superfamily domain-containing protein 8 [K12307]
  HGSNAT (111927792): heparan-alpha-glucosaminide N-acetyltransferase [K10532; EC 2.3.1.78]
  SUMF1 (111934935): sulfatase-modifying factor 1 isoform X1 [K13444; EC 1.8.3.7]
  GNPTAB (111931335): LOW QUALITY PROTEIN: N-acetylglucosamine-1-phosphotransferase subunits alpha/beta [K08239; EC 2.7.8.17]
  GNPTG (111936220): N-acetylglucosamine-1-phosphotransferase subunit gamma [K10087]
  NAGPA (111936235): N-acetylglucosamine-1-phosphodiester alpha-N-acetylglucosaminidase [K01125; EC 3.1.4.45]
  IGF2R (111927698): cation-independent mannose-6-phosphate receptor [K06564]
  M6PR (111925721): cation-dependent mannose-6-phosphate receptor [K10089]
  CLTA (111940918): clathrin light chain A [K04644]
  CLTB (111935393): clathrin light chain B [K04645]
  CLTCL1 (111936549): clathrin heavy chain 2 isoform X1 [K04646]
  CLTC (111937828): clathrin heavy chain 1 isoform X1 [K04646]
  AP1G1 (111934374): AP-1 complex subunit gamma-1 isoform X1 [K12391]
  AP1B1 (111936663): AP-1 complex subunit beta-1 isoform X1 [K12392]
  AP1M1 (111940354): AP-1 complex subunit mu-1 [K12393]
  AP1S2 (111922843): AP-1 complex subunit sigma-2 isoform X1 [K12394]
  AP1S1 (111945801): AP-1 complex subunit sigma-1A-like [K12394]
  AP1S3 (111933555): AP-1 complex subunit sigma-3 [K12395]
  AP3D1 (111940287): AP-3 complex subunit delta-1 [K12396]
  AP3B2 (111934304): AP-3 complex subunit beta-2 isoform X1 [K12397]
  AP3B1 (111941489): AP-3 complex subunit beta-1 isoform X1 [K12397]
  AP3M1 (111931066): AP-3 complex subunit mu-1 [K12398]
  AP3M2 (111938866): AP-3 complex subunit mu-2 [K12398]
  AP3S2 (111933943): AP-3 complex subunit sigma-2-like [K12399]
  AP3S1 (111941219): AP-3 complex subunit sigma-1 [K12399]
  AP4E1 (111934131): AP-4 complex subunit epsilon-1 [K12400]
  AP4B1 (111939601): AP-4 complex subunit beta-1 [K12401]
  AP4M1 (111945951): AP-4 complex subunit mu-1 [K12402]
  AP4S1 (111930874): AP-4 complex subunit sigma-1 isoform X1 [K12403]
  GGA1 (111935182): ADP-ribosylation factor-binding protein GGA1 [K12404]
  GGA2 (111922601): ADP-ribosylation factor-binding protein GGA2-like isoform X1 [K12404]
  GGA3 (111937318): ADP-ribosylation factor-binding protein GGA3 isoform X1 [K12404]
  LITAF (111935945): lipopolysaccharide-induced tumor necrosis factor-alpha factor [K19363]
